FMN biosynthesis in Pseudomonas fluvialis

Class: Cofactor biosynthesis. Proteins placed by automatic annotation (unreviewed entries).

Sub-pathway: FMN from riboflavin (ATP route)
Step 1 of 1: riboflavin kinase (EC 2.7.1.26); FAD synthase (EC 2.7.7.2). Genes: HNP49_002587 (A0A7X0BV54)
  riboflavin + ATP = FMN + ADP + H(+) [RHEA:14357]
  FMN + ATP + H(+) = FAD + diphosphate [RHEA:17237]
